Pyrimidine metabolism - Brevibacterium luteolum
KEGG pathway blut00240
Organism: Brevibacterium luteolum (Prokaryotes > Bacteria > Actinomycetota > Brevibacterium)
Genes are placed on KEGG's reference pathway by orthology. The organism may not use every step.
Class: Metabolism > Nucleotide metabolism

Pyrimidine deoxyribonucleotide biosynthesis, UDP => dTTP (module M00938, complete in this genome)
1) UDP => dUDP. dUDP + Thioredoxin disulfide + H2O <=> Thioredoxin + UDP (R02018, EC 1.17.4.1). Catalysed by ribonucleoside-diphosphate reductase alpha chain: nrdE (EW640_06560); ribonucleoside-diphosphate reductase beta chain: nrdF (EW640_06555), nrdF (EW640_11360).
2) dUDP <=> dUTP. ATP + dUDP <=> ADP + dUTP (R02331, EC 2.7.4.6). Catalysed by nucleoside-diphosphate kinase: EW640_04485.
3) dUTP => dUMP. dUTP + H2O <=> dUMP + Diphosphate (R02100, EC 3.6.1.23). Catalysed by dUTP diphosphatase: EW640_02110.
4) dUMP => dTMP. dUMP + 5,10-Methylenetetrahydrofolate <=> Dihydrofolate + dTMP (R02101, EC 2.1.1.45). Catalysed by thymidylate synthase: EW640_11110. Alternatively: 5,10-Methylenetetrahydrofolate + dUMP + NADPH + H+ <=> Tetrahydrofolate + dTMP + NADP+ (R06613, EC 2.1.1.148). Catalysed by thymidylate synthase (FAD): thyX (EW640_00465).
5) dTMP => dTDP. ATP + dTMP <=> ADP + dTDP (R02094, EC 2.7.4.9). Catalysed by dTMP kinase: tmk (EW640_13480).
6) dTDP <=> dTTP. ATP + dTDP <=> ADP + dTTP (R02093, EC 2.7.4.6). Catalysed by nucleoside-diphosphate kinase: EW640_04485.

Pyrimidine ribonucleotide biosynthesis, UMP => UDP/UTP,CDP/CTP (module M00052, complete in this genome)
1) UMP <=> UDP. ATP + UMP <=> ADP + UDP (R00158, EC 2.7.4.22). Catalysed by uridylate kinase: EW640_00880.
2) UDP <=> UTP. ATP + UDP <=> ADP + UTP (R00156, EC 2.7.4.6). Catalysed by nucleoside-diphosphate kinase: EW640_04485.
3) UTP => CTP. ATP + UTP + Ammonia <=> ADP + Orthophosphate + CTP (R00571, EC 6.3.4.2). Catalysed by CTP synthase: EW640_01540. Alternatively: ATP + UTP + L-Glutamine + H2O <=> ADP + Orthophosphate + CTP + L-Glutamate (R00573, EC 6.3.4.2). Catalysed by CTP synthase: EW640_01540.
4) CTP <=> CDP. ATP + CDP <=> ADP + CTP (R00570, EC 2.7.4.6). Catalysed by nucleoside-diphosphate kinase: EW640_04485.

Deoxyribonucleotide biosynthesis, ADP/GDP/CDP/UDP => dATP/dGTP/dCTP/dUTP (module M00053, complete in this genome)
1) ADP => dADP. dADP + Thioredoxin disulfide + H2O <=> Thioredoxin + ADP (R02017, EC 1.17.4.1). Catalysed by ribonucleoside-diphosphate reductase alpha chain: nrdE; ribonucleoside-diphosphate reductase beta chain: nrdF.
2) dADP => dATP. ATP + dADP <=> ADP + dATP (R01137, EC 2.7.4.6). Catalysed by nucleoside-diphosphate kinase: EW640_04485.
3) New starting compound: GDP => dGDP. dGDP + Thioredoxin disulfide + H2O <=> GDP + Thioredoxin (R02019, EC 1.17.4.1). Catalysed by ribonucleoside-diphosphate reductase alpha chain: nrdE; ribonucleoside-diphosphate reductase beta chain: nrdF.
4) dGDP => dGTP. ATP + dGDP <=> ADP + dGTP (R01857, EC 2.7.4.6). Catalysed by nucleoside-diphosphate kinase: EW640_04485.
5) New starting compound: CDP => dCDP. dCDP + Thioredoxin disulfide + H2O <=> Thioredoxin + CDP (R02024, EC 1.17.4.1). Catalysed by ribonucleoside-diphosphate reductase alpha chain: nrdE; ribonucleoside-diphosphate reductase beta chain: nrdF.
6) dCDP <=> dCTP. ATP + dCDP <=> ADP + dCTP (R02326, EC 2.7.4.6). Catalysed by nucleoside-diphosphate kinase: EW640_04485.
7) New starting compound: UDP => dUDP. Reaction R02018 (nrdE, nrdF), as in step 1 of module M00938.
8) dUDP <=> dUTP. Reaction R02331 (EW640_04485), as in step 2 of module M00938.

De novo pyrimidine biosynthesis, glutamine (+ PRPP) => UMP (module M00051, partly present)
1) L-Glutamine => Carbamoyl phosphate. 2 ATP + L-Glutamine + HCO3- + H2O <=> 2 ADP + Orthophosphate + L-Glutamate + Carbamoyl phosphate (R00575, EC 6.3.5.5). Catalysed by carbamoyl-phosphate synthase large subunit: carB (EW640_02710); carbamoyl-phosphate synthase small subunit: carA (EW640_02705).
2) Carbamoyl phosphate => N-Carbamoyl-L-aspartate. Carbamoyl phosphate + L-Aspartate <=> Orthophosphate + N-Carbamoyl-L-aspartate (R01397, EC 2.1.3.2). Catalysed by aspartate carbamoyltransferase catalytic subunit: EW640_02690.
3) N-Carbamoyl-L-aspartate <=> (S)-Dihydroorotate. (S)-Dihydroorotate + H2O <=> N-Carbamoyl-L-aspartate (R01993, EC 3.5.2.3). Catalysed by dihydroorotase: EW640_02695.
4) (S)-Dihydroorotate <=> Orotate. (S)-Dihydroorotate + Quinone <=> Orotate + Hydroquinone (R01868, EC 1.3.5.2). Catalysed by dihydroorotate dehydrogenase: EW640_03720.
5) Orotate + 5-Phospho-alpha-D-ribose 1-diphosphate <=> Orotidine 5'-phosphate. Orotidine 5'-phosphate + Diphosphate <=> Orotate + 5-Phospho-alpha-D-ribose 1-diphosphate (R01870, EC 2.4.2.10). Catalysed by orotate phosphoribosyltransferase: EW640_08960.
6) Orotidine 5'-phosphate => UMP. Orotidine 5'-phosphate <=> UMP + CO2 (R00965, EC 4.1.1.23). Catalysed by orotidine-5'-phosphate decarboxylase: pyrF (EW640_02715).

Further reactions
  3-Ureidopropionate => beta-Alanine. 3-Ureidopropionate + H2O <=> beta-Alanine + CO2 + Ammonia (R00905, EC 3.5.1.6). Catalysed by beta-ureidopropionase / N-carbamoyl-L-amino-acid hydrolase: EW640_08580, EW640_11990, EW640_13590.
  (R)-3-Ureidoisobutyrate => (R)-3-Amino-2-methylpropanoate. (R)-3-Ureidoisobutyrate + H2O <=> (R)-3-Amino-2-methylpropanoate + CO2 + Ammonia (R04666, EC 3.5.1.6). Catalysed by beta-ureidopropionase / N-carbamoyl-L-amino-acid hydrolase: EW640_08580, EW640_11990, EW640_13590.
  Uracil => UMP. UMP + Diphosphate <=> Uracil + 5-Phospho-alpha-D-ribose 1-diphosphate (R00966, EC 2.4.2.9). Catalysed by uracil phosphoribosyltransferase: EW640_13010; pyrimidine operon attenuation protein / uracil phosphoribosyltransferase: pyrR (EW640_02685).
  UMP => Uridine. UMP + H2O <=> Uridine + Orthophosphate (R00963, EC 3.1.3.5). Catalysed by 5'-nucleotidase: EW640_07020.
  Uridine => UMP. ATP + Uridine <=> ADP + UMP (R00964, EC 2.7.1.48). Catalysed by uridine kinase: EW640_01235.
  Barbiturate <=> 3-Oxo-3-ureidopropanoate. Barbiturate + H2O <=> 3-Oxo-3-ureidopropanoate (R02139, EC 3.5.2.1). Catalysed by barbiturase: EW640_05135.
  Uridine => UMP. UTP + Uridine <=> UDP + UMP (R00967). Catalysed by uridine kinase: EW640_01235.
  Uridine => UMP. GTP + Uridine <=> GDP + UMP (R00968, EC 2.7.1.48). Catalysed by uridine kinase: EW640_01235.
  Uridine => UMP. ITP + Uridine <=> IDP + UMP (R00970). Catalysed by uridine kinase: EW640_01235.
  Uridine => UMP. dGTP + Uridine <=> dGDP + UMP (R01880). Catalysed by uridine kinase: EW640_01235.
  Uridine => UMP. dTTP + Uridine <=> dTDP + UMP (R02097). Catalysed by uridine kinase: EW640_01235.
  Uridine => UMP. dCTP + Uridine <=> dCDP + UMP (R02327). Catalysed by uridine kinase: EW640_01235.
  Uridine => UMP. dUTP + Uridine <=> dUDP + UMP (R02332). Catalysed by uridine kinase: EW640_01235.
  5-Methylbarbiturate <=> 3-Oxo-3-ureidoisobutyrate. 5-Methylbarbiturate + H2O <=> 3-Oxo-3-ureidoisobutyrate (R10777, EC 3.5.2.1). Catalysed by barbiturase: EW640_05135.
  dUMP => dUDP. ATP + dUMP <=> ADP + dUDP (R02098, EC 2.7.4.9). Catalysed by dTMP kinase: tmk.
  dUMP => Deoxyuridine. dUMP + H2O <=> Deoxyuridine + Orthophosphate (R02102, EC 3.1.3.5). Catalysed by 5'-nucleotidase: EW640_07020.
  Deoxyuridine => dUMP. ATP + Deoxyuridine <=> ADP + dUMP (R02099, EC 2.7.1.21). Catalysed by thymidine kinase: EW640_05230.
  Deoxyuridine <=> Uracil. Deoxyuridine + Orthophosphate <=> Uracil + 2-Deoxy-D-ribose 1-phosphate (R02484, EC 2.4.2.4). Catalysed by thymidine phosphorylase: EW640_06785.
  dTMP => Thymidine. dTMP + H2O <=> Thymidine + Orthophosphate (R01569, EC 3.1.3.5). Catalysed by 5'-nucleotidase: EW640_07020.
  Thymidine => dTMP. ATP + Thymidine <=> ADP + dTMP (R01567, EC 2.7.1.21). Catalysed by thymidine kinase: EW640_05230.
  Thymidine <=> Thymine + 2-Deoxy-D-ribose 1-phosphate. Thymidine + Orthophosphate <=> Thymine + 2-Deoxy-D-ribose 1-phosphate (R01570, EC 2.4.2.4). Catalysed by thymidine phosphorylase: EW640_06785.
  dTTP => dTMP. dTTP + H2O <=> dTMP + Diphosphate (R11323, EC 3.6.1.-). Catalysed by nucleoside triphosphate pyrophosphatase: maf (EW640_05705).
  UTP => UMP. UTP + H2O <=> UMP + Diphosphate (R00662, EC 3.6.1.-). Catalysed by nucleoside triphosphate pyrophosphatase: maf.
  CTP => CMP. CTP + H2O <=> CMP + Diphosphate (R00515, EC 3.6.1.-). Catalysed by nucleoside triphosphate pyrophosphatase: maf.
  Cytidine => CMP. ATP + Cytidine <=> ADP + CMP (R00513, EC 2.7.1.48). Catalysed by uridine kinase: EW640_01235.
  CMP => Cytidine. CMP + H2O <=> Cytidine + Orthophosphate (R00511, EC 3.1.3.5). Catalysed by 5'-nucleotidase: EW640_07020.
  Cytidine => CMP. UTP + Cytidine <=> UDP + CMP (R00516). Catalysed by uridine kinase: EW640_01235.
  CMP <=> CDP. ATP + CMP <=> ADP + CDP (R00512, EC 2.7.4.25). Catalysed by CMP/dCMP kinase: cmk (EW640_01580).
  dCMP => Deoxycytidine. dCMP + H2O <=> Deoxycytidine + Orthophosphate (R01664, EC 3.1.3.5). Catalysed by 5'-nucleotidase: EW640_07020.
  dCMP <=> dCDP. ATP + dCMP <=> ADP + dCDP (R01665, EC 2.7.4.25). Catalysed by CMP/dCMP kinase: cmk.
  2'-Deoxy-5-hydroxymethylcytidine-5'-diphosphate => 2'-Deoxy-5-hydroxymethylcytidine-5'-triphosphate. 2'-Deoxy-5-hydroxymethylcytidine-5'-diphosphate + ATP <=> 2'-Deoxy-5-hydroxymethylcytidine-5'-triphosphate + ADP (R00139, EC 2.7.4.6). Catalysed by nucleoside-diphosphate kinase: EW640_04485.
  Deoxycytidine => Deoxyuridine. Deoxycytidine + H2O <=> Deoxyuridine + Ammonia (R02485, EC 3.5.4.5). Catalysed by cytidine deaminase: EW640_06790.
  dCTP => dUTP. dCTP + H2O <=> dUTP + Ammonia (R02325, EC 3.5.4.13). Catalysed by dCTP deaminase: EW640_09900.
  Cytidine => CMP. GTP + Cytidine <=> GDP + CMP (R00517, EC 2.7.1.48). Catalysed by uridine kinase: EW640_01235.
  Cytidine => CMP. dATP + Cytidine <=> dADP + CMP (R01548). Catalysed by uridine kinase: EW640_01235.
  Cytidine => Uridine. Cytidine + H2O <=> Uridine + Ammonia (R01878, EC 3.5.4.5). Catalysed by cytidine deaminase: EW640_06790.
  Cytidine => CMP. dGTP + Cytidine <=> dGDP + CMP (R02091). Catalysed by uridine kinase: EW640_01235.
  Cytidine => CMP. dCTP + Cytidine <=> dCDP + CMP (R02371). Catalysed by uridine kinase: EW640_01235.
  Cytidine => CMP. dUTP + Cytidine <=> dUDP + CMP (R02372). Catalysed by uridine kinase: EW640_01235.

Compounds on the reference map, across all species
UDP; DNA; RNA; CMP; CTP; L-Glutamine; UTP; Urea; beta-Alanine; UMP; Uracil; CDP; 5-Phospho-alpha-D-ribose 1-diphosphate; Carbamoyl phosphate; Thymine; Thymidine; 3-Oxopropanoate; dCMP; Orotate; Uridine; (S)-Dihydroorotate; dTDP; dTMP; dUMP; Cytosine; Malonate; 5,6-Dihydrouracil; N-Carbamoyl-L-aspartate; dCTP; dTTP; dUTP; Cytidine; Deoxyuridine; 2-Deoxy-D-ribose 1-phosphate; dCDP; Barbiturate; Deoxycytidine; 3',5'-Cyclic CMP; 3-Hydroxypropanoate; Orotidine 5'-phosphate; Pseudouridine 5'-phosphate; (R)-3-Amino-2-methylpropanoate; dUDP; 3'-UMP; Carbamate; Pseudouridine; Methylmalonate; 2',3'-Cyclic CMP; 2',3'-Cyclic UMP; 5-Methylcytosine; 3-Ureidopropionate; 5-Hydroxymethyldeoxycytidylate; 5-Methylbarbiturate; 3'-CMP; P1,P4-Bis(5'-uridyl) tetraphosphate; 2'-Deoxy-5-hydroxymethylcytidine-5'-diphosphate; 2'-Deoxy-5-hydroxymethylcytidine-5'-triphosphate; 3-Oxo-3-ureidopropanoate; (Z)-3-Ureidoacrylate peracid; (Z)-3-Peroxyaminoacrylate; Aminoacrylate; Ureidoacrylate; 3-Oxo-3-ureidoisobutyrate; (R)-5,6-Dihydrothymine; (R)-3-Ureidoisobutyrate; 3',5'-Cyclic UMP

Modules complete in this genome
  Pyrimidine ribonucleotide biosynthesis, UMP => UDP/UTP,CDP/CTP (M00052)
  Deoxyribonucleotide biosynthesis, ADP/GDP/CDP/UDP => dATP/dGTP/dCTP/dUTP (M00053)
  Pyrimidine deoxyribonucleotide biosynthesis, UDP => dTTP (M00938)

Related pathways
  Pentose phosphate pathway; Arginine biosynthesis; Alanine, aspartate and glutamate metabolism; Valine, leucine and isoleucine degradation; beta-Alanine metabolism
